# Bacterial secretion system - Nocardioides aquaticus
KEGG pathway naqu03070
Organism: Nocardioides aquaticus (Prokaryotes > Bacteria > Actinomycetota > Nocardioides)
Genes are placed on KEGG's reference pathway by orthology. The organism may not use every step.
Class: Environmental Information Processing > Membrane transport

Genes:
- secDF (ENKNEFLB_02782): Protein translocase subunit SecDF [K03072]
- secF (ENKNEFLB_02781): Protein translocase subunit SecF [K03074]
- secE (ENKNEFLB_04077): Protein translocase subunit SecE [K03073]
- secG (ENKNEFLB_02504): putative protein-export membrane protein SecG [K03075]
- secY (ENKNEFLB_01054): Protein translocase subunit SecY [K03076]
- yajC (ENKNEFLB_02783): Sec translocon accessory complex subunit YajC [K03210]
- yidC_1 (ENKNEFLB_02251): Membrane protein insertase YidC [K03217]
- yidC_2 (ENKNEFLB_04486): Membrane protein insertase YidC [K03217]
- secA_2 (ENKNEFLB_03296): Protein translocase subunit SecA [K03070; EC 7.4.2.8]
- ftsY (ENKNEFLB_01367): Signal recognition particle receptor FtsY [K03110]
- ffh (ENKNEFLB_01372): Signal recognition particle protein [K03106; EC 3.6.5.4]
- tatA (ENKNEFLB_02396): Sec-independent protein translocase protein TatA [K03116]
- tatAy (ENKNEFLB_03292): Sec-independent protein translocase protein TatAy [K03117]
- tatC (ENKNEFLB_02395): Sec-independent protein translocase protein TatC [K03118]
